Threonine and Lysine Metabolism in Massilia timonae NEU
Subsystem of EMBL GEMs Massilia timonae NEU, a genome-scale metabolic model of Massilia timonae NEU. It holds 13 reactions and 17 genes.
The model file names no subsystems; reactions are grouped by the subsystem or pathway that their identifiers have in BiGG, VMH, KEGG or MetaCyc, so a group may be only a fragment of its pathway.

1. Aspartate-semialdehyde dehydrogenase, EC 1.2.1.11
   L-Aspartate 4-semialdehyde + NADP+ + Phosphate <=> 4-Phospho-L-aspartate + H+ + NADPH  (cytosol)
   Genes: WP_083415592.1

2. Aspartate kinase, EC 2.7.2.4
   L-Aspartate + ATP <=> 4-Phospho-L-aspartate + ADP  (cytosol)
   Genes: WP_071363199.1

3. L-allo-threonine dehydrogenase, EC 1.1.1.381
   L-Allo-threonine + NADP+ <=> L-2-Amino-3-oxobutanoate + H+ + NADPH  (cytosol)
   Genes: WP_071362963.1 or WP_071363431.1

4. Dihydrodipicolinate synthase
   L-Aspartate 4-semialdehyde + Pyruvate => 2,3-Dihydrodipicolinate + H+ + 2 H2O  (cytosol)
   Genes: WP_071361795.1

5. Dihydrodipicolinate reductase (NADPH), EC 1.3.1.26
   2,3-Dihydrodipicolinate + H+ + NADPH => NADP+ + 2,3,4,5-Tetrahydrodipicolinate  (cytosol)
   Genes: WP_071361200.1

6. Tetrahydrodipicolinate succinylase, EC 2.3.1.117
   H2O + Succinyl-CoA + 2,3,4,5-Tetrahydrodipicolinate => CoA + N-Succinyl-2-L-amino-6-oxoheptanedioate  (cytosol)
   Genes: WP_071362096.1

7. Succinyldiaminopimelate transaminase, EC 2.6.1.17
   2-Oxoglutarate + N-Succinyl-LL-2,6-diaminoheptanedioate <=> L-Glutamate + N-Succinyl-2-L-amino-6-oxoheptanedioate  (cytosol)
   Genes: WP_071361158.1 or WP_071362097.1

8. Homoserine kinase, EC 2.7.1.39
   ATP + L-Homoserine => ADP + H+ + O-Phospho-L-homoserine  (cytosol)
   Genes: WP_071360389.1

9. Threonine synthase, EC 4.2.3.1
   H2O + O-Phospho-L-homoserine => Phosphate + L-Threonine  (cytosol)
   Genes: WP_071363010.1

10. Succinyl-diaminopimelate desuccinylase, EC 3.5.1.18
   H2O + N-Succinyl-LL-2,6-diaminoheptanedioate => LL-2,6-Diaminoheptanedioate + Succinate  (cytosol)
   Genes: WP_071360062.1 or WP_071362093.1

11. Diaminopimelate epimerase, EC 5.1.1.7
   LL-2,6-Diaminoheptanedioate <=> Meso-2,6-Diaminoheptanedioate  (cytosol)
   Genes: WP_071360801.1

12. Diaminopimelate decarboxylase, EC 4.1.1.20
   Meso-2,6-Diaminoheptanedioate + H+ => CO2 + L-Lysine  (cytosol)
   Genes: WP_071360708.1 or WP_071360888.1

13. Lysine decarboxylase, EC 4.1.1.18
   H+ + L-Lysine => 1,5-Diaminopentane + CO2  (cytosol)
   Genes: WP_071363048.1

Genes: WP_083415592.1, WP_071363199.1, WP_071362963.1, WP_071363431.1, WP_071360708.1, WP_071360888.1, WP_071360801.1, WP_071361200.1, WP_071361795.1, WP_071360389.1, WP_071363048.1, WP_071360062.1, WP_071362093.1, WP_071361158.1, WP_071362097.1, WP_071362096.1, WP_071363010.1